A KEGG organism pathway
Organism: Macrococcus epidermidis (Prokaryotes > Bacteria > Bacilli > Macrococcus)
Genes are placed on KEGG's reference pathway by orthology. The organism may not use every step.

[Reaction sequence 1]
1. Acetyl-CoA + Oxaloacetate <=> Citrate. Citrate + CoA <=> Acetyl-CoA + H2O + Oxaloacetate (R00351, EC 2.3.3.1). Catalysed by citrate synthase: KFV12_09255.
2. Citrate <=> Isocitrate. Citrate <=> cis-Aconitate + H2O (R01325, EC 4.2.1.3). Catalysed by aconitate hydratase: acnA (KFV12_06605). Then: Isocitrate <=> cis-Aconitate + H2O (R01900, EC 4.2.1.3). Catalysed by aconitate hydratase: acnA. Alternatively: Citrate <=> Isocitrate (R01324, EC 4.2.1.3). Catalysed by aconitate hydratase: acnA.
3. Isocitrate => 2-Oxoglutarate. Isocitrate + NADP+ <=> Oxalosuccinate + NADPH + H+ (R01899, EC 1.1.1.42). Catalysed by isocitrate dehydrogenase: icd (KFV12_09250). Then: Oxalosuccinate <=> 2-Oxoglutarate + CO2 (R00268, EC 1.1.1.42). Catalysed by isocitrate dehydrogenase: icd. Alternatively: Isocitrate + NADP+ <=> 2-Oxoglutarate + CO2 + NADPH + H+ (R00267, EC 1.1.1.42). Catalysed by isocitrate dehydrogenase: icd.
4. 2-Oxoglutarate + Enzyme N6-(lipoyl)lysine => [Dihydrolipoyllysine-residue succinyltransferase] S-succinyldihydrolipoyllysine. 2-Oxoglutarate + Thiamin diphosphate <=> 3-Carboxy-1-hydroxypropyl-ThPP + CO2 (R00621, EC 1.2.4.2). Catalysed by 2-oxoglutarate dehydrogenase E1 component: KFV12_07305. Then: 3-Carboxy-1-hydroxypropyl-ThPP + Enzyme N6-(lipoyl)lysine <=> [Dihydrolipoyllysine-residue succinyltransferase] S-succinyldihydrolipoyllysine + Thiamin diphosphate (R03316, EC 1.2.4.2). Catalysed by 2-oxoglutarate dehydrogenase E1 component: KFV12_07305. Alternatively: 2-Oxoglutarate + Enzyme N6-(lipoyl)lysine <=> [Dihydrolipoyllysine-residue succinyltransferase] S-succinyldihydrolipoyllysine + CO2 (R01700, EC 1.2.4.2). Catalysed by 2-oxoglutarate dehydrogenase E1 component: KFV12_07305.
5. [Dihydrolipoyllysine-residue succinyltransferase] S-succinyldihydrolipoyllysine <=> Succinyl-CoA + Enzyme N6-(dihydrolipoyl)lysine. Succinyl-CoA + Enzyme N6-(dihydrolipoyl)lysine <=> CoA + [Dihydrolipoyllysine-residue succinyltransferase] S-succinyldihydrolipoyllysine (R02570, EC 2.3.1.61). Catalysed by 2-oxoglutarate dehydrogenase E2 component (dihydrolipoamide succinyltransferase): odhB (KFV12_07300).
6. Enzyme N6-(dihydrolipoyl)lysine <=> Enzyme N6-(lipoyl)lysine. Enzyme N6-(dihydrolipoyl)lysine + NAD+ <=> Enzyme N6-(lipoyl)lysine + NADH + H+ (R07618, EC 1.8.1.4). Catalysed by dihydrolipoyl dehydrogenase: lpdA (KFV12_02380), lpdA (KFV12_05100).
  Alternative to steps 4-5: 2-Oxoglutarate <=> Succinyl-CoA. 2 Reduced ferredoxin + Succinyl-CoA + CO2 + 2 H+ <=> 2 Oxidized ferredoxin + 2-Oxoglutarate + CoA (R01197, EC 1.2.7.11, 1.2.7.3). Catalysed by 2-oxoglutarate/2-oxoacid ferredoxin oxidoreductase subunit alpha: KFV12_06225; 2-oxoglutarate/2-oxoacid ferredoxin oxidoreductase subunit beta: KFV12_06230.
7. Succinyl-CoA <=> Succinate. ATP + Succinate + CoA <=> ADP + Orthophosphate + Succinyl-CoA (R00405, EC 6.2.1.5). Catalysed by succinyl-CoA synthetase alpha subunit: sucD (KFV12_05980); succinyl-CoA synthetase beta subunit: sucC (KFV12_05975).
8. Succinate <=> Fumarate. Quinone + Succinate <=> Hydroquinone + Fumarate (R02164, EC 1.3.5.1). Catalysed by succinate dehydrogenase flavoprotein subunit: sdhA (KFV12_08955); succinate dehydrogenase iron-sulfur subunit: sdhB (KFV12_08950); succinate dehydrogenase cytochrome b subunit: KFV12_08960.
9. Fumarate <=> (S)-Malate. (S)-Malate <=> Fumarate + H2O (R01082, EC 4.2.1.2). Catalysed by fumarate hydratase, class II: fumC (KFV12_10360).
10. (S)-Malate => Oxaloacetate. (S)-Malate + NAD+ <=> Oxaloacetate + NADH + H+ (R00342, EC 1.1.1.37). Catalysed by malate dehydrogenase: mdh (KFV12_09245). Alternatively: (S)-Malate + Quinone <=> Oxaloacetate + Hydroquinone (R00361, EC 1.1.5.4). Catalysed by malate dehydrogenase (quinone): mqo (KFV12_03180).

[Reaction sequence 2]
1. Pyruvate + Thiamin diphosphate => 2-(alpha-Hydroxyethyl)thiamine diphosphate. Pyruvate + Thiamin diphosphate <=> 2-(alpha-Hydroxyethyl)thiamine diphosphate + CO2 (R00014, EC 1.2.4.1). Catalysed by pyruvate dehydrogenase E1 component subunit alpha: pdhA (KFV12_05085); pyruvate dehydrogenase E1 component subunit beta: KFV12_05090.
2. 2-(alpha-Hydroxyethyl)thiamine diphosphate + Enzyme N6-(lipoyl)lysine <=> [Dihydrolipoyllysine-residue acetyltransferase] S-acetyldihydrolipoyllysine + Thiamin diphosphate (R03270, EC 1.2.4.1). Catalysed by pyruvate dehydrogenase E1 component subunit alpha: pdhA; pyruvate dehydrogenase E1 component subunit beta: KFV12_05090.
3. [Dihydrolipoyllysine-residue acetyltransferase] S-acetyldihydrolipoyllysine <=> Acetyl-CoA + Enzyme N6-(dihydrolipoyl)lysine. Acetyl-CoA + Enzyme N6-(dihydrolipoyl)lysine <=> CoA + [Dihydrolipoyllysine-residue acetyltransferase] S-acetyldihydrolipoyllysine (R02569, EC 2.3.1.12). Catalysed by pyruvate dehydrogenase E2 component (dihydrolipoyllysine-residue acetyltransferase): KFV12_02395, KFV12_05095.
  Alternative to steps 1-3: Pyruvate => Acetyl-CoA. Pyruvate + CoA + NAD+ <=> Acetyl-CoA + CO2 + NADH + H+ (R00209, EC 1.2.1.104). Catalysed by pyruvate dehydrogenase E1 component subunit alpha: pdhA; pyruvate dehydrogenase E1 component subunit beta: KFV12_05090; dihydrolipoyl dehydrogenase: lpdA; pyruvate dehydrogenase E2 component (dihydrolipoyllysine-residue acetyltransferase): KFV12_02395, KFV12_05095. Alternatively: 2 Reduced ferredoxin + Acetyl-CoA + CO2 + 2 H+ <=> 2 Oxidized ferredoxin + Pyruvate + CoA (R01196, EC 1.2.7.11). Catalysed by 2-oxoglutarate/2-oxoacid ferredoxin oxidoreductase subunit alpha: KFV12_06225; 2-oxoglutarate/2-oxoacid ferredoxin oxidoreductase subunit beta: KFV12_06230.
4. Enzyme N6-(dihydrolipoyl)lysine <=> Enzyme N6-(lipoyl)lysine. Reaction R07618 (lpdA), as in step 6 of reaction sequence 1.

[Further reactions]
  Oxaloacetate => Phosphoenolpyruvate. ATP + Oxaloacetate <=> ADP + Phosphoenolpyruvate + CO2 (R00341, EC 4.1.1.49). Catalysed by phosphoenolpyruvate carboxykinase (ATP): pckA (KFV12_10070).
  Pyruvate => Oxaloacetate. ATP + Pyruvate + HCO3- <=> ADP + Orthophosphate + Oxaloacetate (R00344, EC 6.4.1.1). Catalysed by pyruvate carboxylase: KFV12_05185.

[Compounds on the reference map, across all species]
Pyruvate; Acetyl-CoA; 2-Oxoglutarate; Oxaloacetate; Succinate; Thiamin diphosphate; Phosphoenolpyruvate; Succinyl-CoA; Fumarate; (S)-Malate; Citrate; Isocitrate; cis-Aconitate; 2-(alpha-Hydroxyethyl)thiamine diphosphate; Oxalosuccinate; 3-Carboxy-1-hydroxypropyl-ThPP; Enzyme N6-(lipoyl)lysine; Enzyme N6-(dihydrolipoyl)lysine; [Dihydrolipoyllysine-residue succinyltransferase] S-succinyldihydrolipoyllysine; [Dihydrolipoyllysine-residue acetyltransferase] S-acetyldihydrolipoyllysine

This pathway is Citrate cycle (TCA cycle) - Macrococcus epidermidis.
KEGG pathway mepi00020
Class: Metabolism > Carbohydrate metabolism

The citrate cycle (TCA cycle, Krebs cycle) is an important aerobic pathway for the final steps of the oxidation of carbohydrates and fatty acids. The cycle starts with acetyl-CoA, the activated form of acetate, derived from glycolysis and pyruvate oxidation for carbohydrates and from beta oxidation of fatty acids. The two-carbon acetyl group in acetyl-CoA is transferred to the four-carbon compound of oxaloacetate to form the six-carbon compound of citrate. In a series of reactions two carbons in citrate are oxidized to CO2 and the reaction pathway supplies NADH for use in the oxidative phosphorylation and other metabolic processes. The pathway also supplies important precursor metabolites including 2-oxoglutarate. At the end of the cycle the remaining four-carbon part is transformed back to oxaloacetate. According to the genome sequence data, many organisms seem to lack genes for the full cycle, but contain genes for specific segments.

[Modules complete in this genome]
  Citrate cycle, first carbon oxidation, oxaloacetate => 2-oxoglutarate (M00010)
  Citrate cycle, second carbon oxidation, 2-oxoglutarate => oxaloacetate (M00011)
  Gluconeogenesis, oxaloacetate => fructose-6P (M00003)
  Citrate cycle (TCA cycle, Krebs cycle) (M00009)
  Pyruvate oxidation, pyruvate => acetyl-CoA (M00307)

[Related pathways]
  Glycolysis / Gluconeogenesis; Fatty acid biosynthesis; Fatty acid degradation; Oxidative phosphorylation; Arginine biosynthesis; Alanine, aspartate and glutamate metabolism; Valine, leucine and isoleucine degradation; Tyrosine metabolism; D-Amino acid metabolism; Glyoxylate and dicarboxylate metabolism
